# Valine, leucine and isoleucine biosynthesis - Pseudarthrobacter psychrotolerans
KEGG pathway psey00290
Organism: Pseudarthrobacter psychrotolerans (Prokaryotes > Bacteria > Actinomycetota > Pseudarthrobacter)
Projected from a reference pathway through KEGG orthologs, so not all of it need apply to this organism.
Class: Metabolism > Amino acid metabolism

Valine/isoleucine biosynthesis, pyruvate => valine / 2-oxobutanoate => isoleucine (module M00019, complete in this genome):
(1) Pyruvate => (S)-2-Acetolactate. (S)-2-Acetolactate + CO2 <=> 2 Pyruvate (R00226, EC 2.2.1.6). Catalysed by acetolactate synthase I/II/III large subunit: GU243_03890, GU243_06705, GU243_12750, GU243_13895, GU243_14055, GU243_20695; acetolactate synthase I/III small subunit: ilvN (GU243_06700).
(2) (S)-2-Acetolactate <=> 3-Hydroxy-3-methyl-2-oxobutanoic acid (R05071, EC 1.1.1.86). Catalysed by ketol-acid reductoisomerase: ilvC (GU243_06695).
(3) 3-Hydroxy-3-methyl-2-oxobutanoic acid <=> (R)-2,3-Dihydroxy-3-methylbutanoate. (R)-2,3-Dihydroxy-3-methylbutanoate + NADP+ <=> 3-Hydroxy-3-methyl-2-oxobutanoic acid + NADPH + H+ (R04440, EC 1.1.1.86). Catalysed by ketol-acid reductoisomerase: ilvC.
Alternative to steps 2-3: (S)-2-Acetolactate => (R)-2,3-Dihydroxy-3-methylbutanoate. (R)-2,3-Dihydroxy-3-methylbutanoate + NADP+ <=> (S)-2-Acetolactate + NADPH + H+ (R04439, EC 1.1.1.86). Catalysed by ketol-acid reductoisomerase: ilvC.
(4) (R)-2,3-Dihydroxy-3-methylbutanoate => 3-Methyl-2-oxobutanoic acid. (R)-2,3-Dihydroxy-3-methylbutanoate <=> 3-Methyl-2-oxobutanoic acid + H2O (R04441, EC 4.2.1.9). Catalysed by dihydroxy-acid dehydratase: ilvD (GU243_06710).
(5) 3-Methyl-2-oxobutanoic acid => L-Valine. L-Valine + 2-Oxoglutarate <=> 3-Methyl-2-oxobutanoic acid + L-Glutamate (R01214, EC 2.6.1.42). Catalysed by branched-chain amino acid aminotransferase: GU243_06655.
(6) New starting compound: 2-Oxobutanoate => (S)-2-Aceto-2-hydroxybutanoate. Pyruvate + 2-Oxobutanoate <=> (S)-2-Aceto-2-hydroxybutanoate + CO2 (R08648, EC 2.2.1.6). Catalysed by acetolactate synthase I/II/III large subunit: GU243_03890, GU243_06705, GU243_12750, GU243_13895, GU243_14055, GU243_20695; acetolactate synthase I/III small subunit: ilvN.
(7) (S)-2-Aceto-2-hydroxybutanoate <=> (R)-3-Hydroxy-3-methyl-2-oxopentanoate (R05069, EC 1.1.1.86). Catalysed by ketol-acid reductoisomerase: ilvC.
(8) (R)-3-Hydroxy-3-methyl-2-oxopentanoate <=> (R)-2,3-Dihydroxy-3-methylpentanoate. (R)-2,3-Dihydroxy-3-methylpentanoate + NADP+ <=> (R)-3-Hydroxy-3-methyl-2-oxopentanoate + NADPH + H+ (R05068, EC 1.1.1.86). Catalysed by ketol-acid reductoisomerase: ilvC.
(9) (R)-2,3-Dihydroxy-3-methylpentanoate => (S)-3-Methyl-2-oxopentanoic acid. (R)-2,3-Dihydroxy-3-methylpentanoate <=> (S)-3-Methyl-2-oxopentanoic acid + H2O (R05070, EC 4.2.1.9). Catalysed by dihydroxy-acid dehydratase: ilvD.
(10) (S)-3-Methyl-2-oxopentanoic acid => L-Isoleucine. L-Isoleucine + 2-Oxoglutarate <=> (S)-3-Methyl-2-oxopentanoic acid + L-Glutamate (R02199, EC 2.6.1.42). Catalysed by branched-chain amino acid aminotransferase: GU243_06655.

Leucine biosynthesis, 2-oxoisovalerate => 2-oxoisocaproate (module M00432, complete in this genome):
(1) 3-Methyl-2-oxobutanoic acid + Acetyl-CoA => alpha-Isopropylmalate. alpha-Isopropylmalate + CoA <=> Acetyl-CoA + 3-Methyl-2-oxobutanoic acid + H2O (R01213, EC 2.3.3.13). Catalysed by 2-isopropylmalate synthase: leuA (GU243_04880).
(2) alpha-Isopropylmalate <=> (2R,3S)-3-Isopropylmalate. alpha-Isopropylmalate <=> 2-Isopropylmaleate + H2O (R03968, EC 4.2.1.33). Catalysed by 3-isopropylmalate/(R)-2-methylmalate dehydratase large subunit: leuC (GU243_06590); 3-isopropylmalate/(R)-2-methylmalate dehydratase small subunit: leuD (GU243_06585). Then: (2R,3S)-3-Isopropylmalate <=> 2-Isopropylmaleate + H2O (R04001, EC 4.2.1.33). Catalysed by 3-isopropylmalate/(R)-2-methylmalate dehydratase large subunit: leuC; 3-isopropylmalate/(R)-2-methylmalate dehydratase small subunit: leuD.
(3) (2R,3S)-3-Isopropylmalate => 4-Methyl-2-oxopentanoate. (2R,3S)-3-Isopropylmalate + NAD+ <=> (2S)-2-Isopropyl-3-oxosuccinate + NADH + H+ (R04426, EC 1.1.1.85). Catalysed by 3-isopropylmalate dehydrogenase: GU243_06660. Then: 4-Methyl-2-oxopentanoate + CO2 <=> (2S)-2-Isopropyl-3-oxosuccinate (R01652). Non-enzymatic.

Isoleucine biosynthesis, pyruvate => 2-oxobutanoate (module M00535, partly present):
(1) Pyruvate => (R)-2-Methylmalate. Reaction R07399. No gene is listed for this step.
(2) (R)-2-Methylmalate => 2-Methylmaleate. (R)-2-Methylmalate <=> 2-Methylmaleate + H2O (R03896, EC 4.2.1.35). Catalysed by 3-isopropylmalate/(R)-2-methylmalate dehydratase large subunit: leuC; 3-isopropylmalate/(R)-2-methylmalate dehydratase small subunit: leuD.
(3) 2-Methylmaleate => D-erythro-3-Methylmalate. 2-Methylmaleate + H2O <=> D-erythro-3-Methylmalate (R03898, EC 4.2.1.35). Catalysed by 3-isopropylmalate/(R)-2-methylmalate dehydratase large subunit: leuC; 3-isopropylmalate/(R)-2-methylmalate dehydratase small subunit: leuD.
(4) D-erythro-3-Methylmalate => 2-Oxobutanoate. 2-Oxobutanoate + CO2 + NADH + H+ <=> D-erythro-3-Methylmalate + NAD+ (R00994, EC 1.1.1.85). Catalysed by 3-isopropylmalate dehydrogenase: GU243_06660.

Further reactions:
L-Threonine => 2-Oxobutanoate. L-Threonine <=> 2-Oxobutanoate + Ammonia (R00996, EC 4.3.1.19). Catalysed by threonine dehydratase: GU243_13095, GU243_22470.
3-Methyl-2-oxobutanoic acid <=> L-Valine. L-Valine + Pyruvate <=> 3-Methyl-2-oxobutanoic acid + L-Alanine (R01215, EC 2.6.1.66). Catalysed by alanine-synthesizing transaminase: GU243_08780.
L-Leucine <=> 4-Methyl-2-oxopentanoate. L-Leucine + 2-Oxoglutarate <=> 4-Methyl-2-oxopentanoate + L-Glutamate (R01090, EC 2.6.1.42). Catalysed by branched-chain amino acid aminotransferase: GU243_06655.

Modules complete in this genome:
Valine/isoleucine biosynthesis, pyruvate => valine / 2-oxobutanoate => isoleucine (M00019)
Isoleucine biosynthesis, threonine => 2-oxobutanoate => isoleucine (M00570)
Leucine biosynthesis, 2-oxoisovalerate => 2-oxoisocaproate (M00432)
